Pathway: RNA polymerase - Candidatus Profftia tarda
KEGG pathway ptf03020
Organism: Candidatus Profftia tarda (Prokaryotes > Bacteria > Enterobacteria > Profftia)
Genes are placed on KEGG's reference pathway by orthology. The organism may not use every step.
Only part of this genome's gene assignments is listed here.
Class: Genetic Information Processing > Transcription

[Genes]
rpoA (PROFFT_A_04480): DNA-directed RNA polymerase subunit alpha [K03040; EC 2.7.7.6]
rpoB (PROFFT_A_00950): DNA-directed RNA polymerase subunit beta [K03043; EC 2.7.7.6]
rpoC (PROFFT_A_00960): DNA-directed RNA polymerase subunit beta' [K03046; EC 2.7.7.6]
rpoZ (PROFFT_A_01260): DNA-directed RNA polymerase subunit omega [K03060; EC 2.7.7.6]
